Organism: Propionibacterium acidifaciens F0233. Proteins placed by automatic annotation (unreviewed entries).

Sub-pathway: AMP from IMP
Step 1 of 2: adenylosuccinate synthase (EC 6.3.4.4). Genes: purA (HMPREF0682_1222, U2RS12)
  IMP + L-aspartate + GTP = N(6)-(1,2-dicarboxyethyl)-AMP + GDP + phosphate + 2 H(+) [RHEA:15753]
Step 2 of 2: adenylosuccinate lyase (EC 4.3.2.2). Genes: purB (HMPREF0682_0166, U2QDZ8)
  N(6)-(1,2-dicarboxyethyl)-AMP = fumarate + AMP [RHEA:16853]
  (2S)-2-[5-amino-1-(5-phospho-beta-D-ribosyl)imidazole-4-carboxamido]succinate = 5-amino-1-(5-phospho-beta-D-ribosyl)imidazole-4-carboxamide + fumarate [RHEA:23920]

Pathway: AMP biosynthesis via de novo pathway (purine metabolism) in Propionibacterium acidifaciens F0233.
